A KEGG organism pathway
Organism: Mycobacterium malmoense (Prokaryotes > Bacteria > Actinomycetota > Mycobacterium)
The steps and any description are KEGG's general ones. This genome's genes are matched to them by orthology.

Reactions
5'-Deoxy-5-fluorocytidine => Doxifluridine (JP19/INN). 5'-Deoxy-5-fluorocytidine + H2O <=> 5'-Deoxy-5-fluorouridine + Ammonia (R08221, EC 3.5.4.5). Catalysed by cytidine deaminase: K3U93_05190.
Doxifluridine (JP19/INN) => Fluorouracil (JP19/USP/INN). 5'-Deoxy-5-fluorouridine + Orthophosphate <=> 5-FU + 5-Deoxyribose-1-phosphate (R08222, EC 2.4.2.4). Catalysed by thymidine phosphorylase: K3U93_05195.
5-Fluorodeoxyuridine diphosphate => 5-Fluorodeoxyuridine triphosphate. ATP + 5-Fluorodeoxyuridine diphosphate <=> ADP + 5-Fluorodeoxyuridine triphosphate (R11895, EC 2.7.4.6). Catalysed by nucleoside-diphosphate kinase: ndk (K3U93_16160).
5-Fluorodeoxyuridine triphosphate => 5-Fluorodeoxyuridine monophosphate. 5-Fluorodeoxyuridine triphosphate + H2O <=> 5-Fluorodeoxyuridine monophosphate + Diphosphate (R11896, EC 3.6.1.23). Catalysed by dUTP diphosphatase: dut (K3U93_08970).
5-Fluorouridine diphosphate => 5-Fluorouridine triphosphate. ATP + 5-Fluorouridine diphosphate <=> ADP + 5-Fluorouridine triphosphate (R11894, EC 2.7.4.6). Catalysed by nucleoside-diphosphate kinase: ndk.
Fluorouracil (JP19/USP/INN) <=> Floxuridine (USP/INN). 5-FU + 2-Deoxy-D-ribose 1-phosphate <=> 5-Fluorodeoxyuridine + Orthophosphate (R08230, EC 2.4.2.4). Catalysed by thymidine phosphorylase: K3U93_05195.
6-Methylmercaptopurine => 6-Methylthiopurine 5'-monophosphate ribonucleotide. 6-Methylmercaptopurine + 5-Phospho-alpha-D-ribose 1-diphosphate <=> 6-Methylthiopurine 5'-monophosphate ribonucleotide + Diphosphate (R08238, EC 2.4.2.8). Catalysed by hypoxanthine phosphoribosyltransferase: hpt (K3U93_22980).
Mercaptopurine (INN) => 6-Thioinosine-5'-monophosphate. 6-Mercaptopurine + 5-Phospho-alpha-D-ribose 1-diphosphate <=> 6-Thioinosine-5'-monophosphate + Diphosphate (R08237, EC 2.4.2.8). Catalysed by hypoxanthine phosphoribosyltransferase: hpt.
6-Thioinosine-5'-monophosphate => 6-Thioxanthine 5'-monophosphate. 6-Thioinosine-5'-monophosphate + NAD+ + H2O <=> 6-Thioxanthine 5'-monophosphate + NADH + H+ (R08240, EC 1.1.1.205). Catalysed by IMP dehydrogenase: guaB (K3U93_04870), K3U93_04875.
6-Thioxanthine 5'-monophosphate => 6-Thioguanosine monophosphate. 6-Thioxanthine 5'-monophosphate + ATP + L-Glutamine + H2O <=> 6-Thioguanosine monophosphate + AMP + Diphosphate + L-Glutamate (R08244, EC 6.3.5.2). Catalysed by GMP synthase (glutamine-hydrolysing): guaA (K3U93_04910).
6-Mercaptopurine ribonucleoside triphosphate => 6-Thioinosine-5'-monophosphate. 6-Mercaptopurine ribonucleoside triphosphate + H2O <=> 6-Thioinosine-5'-monophosphate + Diphosphate (R08243, EC 3.6.1.66). Catalysed by XTP/dITP diphosphohydrolase: rdgB (K3U93_17335).
Tioguanine (INN) => 6-Thioguanosine monophosphate. Thioguanine + 5-Phospho-alpha-D-ribose 1-diphosphate <=> 6-Thioguanosine monophosphate + Diphosphate (R08245, EC 2.4.2.8). Catalysed by hypoxanthine phosphoribosyltransferase: hpt.
Isoniazid (JP19/USP/INN) => N-Acetylisoniazid. Acetyl-CoA + Isoniazid <=> CoA + N-Acetylisoniazid (R08248, EC 2.3.1.5). Catalysed by arylamine N-acetyltransferase: K3U93_22670.
Acetylhydrazine => N,N'-Diacetylhydrazine. Acetyl-CoA + Acetylhydrazine <=> CoA + N,N'-Diacetylhydrazine (R08250, EC 2.3.1.5). Catalysed by arylamine N-acetyltransferase: K3U93_22670.
Hydrazine => Acetylhydrazine. Acetyl-CoA + Hydrazine <=> CoA + Acetylhydrazine (R11902, EC 2.3.1.5). Catalysed by arylamine N-acetyltransferase: K3U93_22670.
Isoniazid (JP19/USP/INN) => Isonicotinoyl radical. Isoniazid + Hydrogen peroxide <=> Isonicotinoyl radical + Diimine + 2 H2O (R11906, EC 1.11.1.21). Catalysed by catalase-peroxidase: katG (K3U93_13155).

This pathway is Drug metabolism - other enzymes - Mycobacterium malmoense.
KEGG pathway mmam00983
Class: Metabolism > Xenobiotics biodegradation and metabolism
